Pathway: Pentose phosphate pathway - Tremella mesenterica
KEGG pathway tms00030
Organism: Tremella mesenterica (Eukaryotes > Fungi > Basidiomycetes > Tremellomycetes)
Genes are placed on KEGG's reference pathway by orthology. The organism may not use every step.
Class: Metabolism > Carbohydrate metabolism

The pentose phosphate pathway is a process of glucose turnover that produces NADPH as reducing equivalents and pentoses as essential parts of nucleotides. There are two different phases in the pathway. One is irreversible oxidative phase in which glucose-6P is converted to ribulose-5P by oxidative decarboxylation, and NADPH is generated. The other is reversible non-oxidative phase in which phosphorylated sugars are interconverted to generate xylulose-5P, ribulose-5P, and ribose-5P. Phosphoribosyl pyrophosphate (PRPP) formed from ribose-5P is an activated compound used in the biosynthesis of histidine and purine/pyrimidine nucleotides. This pathway map also shows the Entner-Doudoroff pathway where 6-P-gluconate is dehydrated and then cleaved into pyruvate and glyceraldehyde-3P.

Pentose phosphate pathway (Pentose phosphate cycle) (module M00004, complete in this genome):
(1) beta-D-Glucose 6-phosphate => D-Glucono-1,5-lactone 6-phosphate. beta-D-Glucose 6-phosphate + NADP+ <=> D-Glucono-1,5-lactone 6-phosphate + NADPH + H+ (R02736, EC 1.1.1.363, 1.1.1.49). Catalysed by glucose-6-phosphate 1-dehydrogenase: TREMEDRAFT_44656. Alternatively: beta-D-Glucose 6-phosphate + NAD+ <=> D-Glucono-1,5-lactone 6-phosphate + NADH + H+ (R10907, EC 1.1.1.363). Catalysed by glucose-6-phosphate 1-dehydrogenase: TREMEDRAFT_44656.
(2) D-Glucono-1,5-lactone 6-phosphate => 6-Phospho-D-gluconate. D-Glucono-1,5-lactone 6-phosphate + H2O <=> 6-Phospho-D-gluconate (R02035, EC 3.1.1.31). Catalysed by 6-phosphogluconolactonase: TREMEDRAFT_37363, TREMEDRAFT_40439.
(3) 6-Phospho-D-gluconate => D-Ribulose 5-phosphate. 6-Phospho-D-gluconate + NADP+ <=> D-Ribulose 5-phosphate + CO2 + NADPH + H+ (R01528, EC 1.1.1.44). Catalysed by 6-phosphogluconate dehydrogenase: TREMEDRAFT_40135, TREMEDRAFT_66926. Alternatively: 6-Phospho-D-gluconate + NAD+ <=> D-Ribulose 5-phosphate + CO2 + NADH + H+ (R10221, EC 1.1.1.343). Catalysed by 6-phosphogluconate dehydrogenase: TREMEDRAFT_40135, TREMEDRAFT_66926.
(4) D-Ribulose 5-phosphate <=> D-Xylulose 5-phosphate (R01529, EC 5.1.3.1). Catalysed by ribulose-phosphate 3-epimerase: TREMEDRAFT_71425.
(5) From the product of step 3: D-Ribulose 5-phosphate <=> D-Ribose 5-phosphate. D-Ribose 5-phosphate <=> D-Ribulose 5-phosphate (R01056, EC 5.3.1.6). Catalysed by ribose 5-phosphate isomerase A: TREMEDRAFT_71865; ribose 5-phosphate isomerase B: TREMEDRAFT_35204.
(6) D-Ribose 5-phosphate + D-Xylulose 5-phosphate <=> Sedoheptulose 7-phosphate + D-Glyceraldehyde 3-phosphate. Sedoheptulose 7-phosphate + D-Glyceraldehyde 3-phosphate <=> D-Ribose 5-phosphate + D-Xylulose 5-phosphate (R01641, EC 2.2.1.1). Catalysed by transketolase: TREMEDRAFT_57994.
(7) Sedoheptulose 7-phosphate + D-Glyceraldehyde 3-phosphate <=> D-Erythrose 4-phosphate + D-Fructose 6-phosphate (R08575, EC 2.2.1.2). Catalysed by transaldolase: TREMEDRAFT_32879, TREMEDRAFT_33000, TREMEDRAFT_40019.
(8) D-Erythrose 4-phosphate + D-Xylulose 5-phosphate <=> D-Fructose 6-phosphate + D-Glyceraldehyde 3-phosphate. D-Fructose 6-phosphate + D-Glyceraldehyde 3-phosphate <=> D-Erythrose 4-phosphate + D-Xylulose 5-phosphate (R01067, EC 2.2.1.1). Catalysed by transketolase: TREMEDRAFT_57994.
(9) D-Fructose 6-phosphate <=> alpha-D-Glucose 6-phosphate. alpha-D-Glucose 6-phosphate <=> D-Fructose 6-phosphate (R13199, EC 5.3.1.9). Catalysed by glucose-6-phosphate isomerase: TREMEDRAFT_40952.
(10) alpha-D-Glucose 6-phosphate <=> beta-D-Glucose 6-phosphate (R02739, EC 5.3.1.9). Catalysed by glucose-6-phosphate isomerase: TREMEDRAFT_40952.

Formaldehyde assimilation, ribulose monophosphate pathway (module M00345, partly present):
(1) D-Ribulose 5-phosphate + Formaldehyde <=> D-arabino-Hex-3-ulose 6-phosphate. Reaction R05338. No gene is listed for this step.
(2) D-arabino-Hex-3-ulose 6-phosphate <=> D-Fructose 6-phosphate. Reaction R05339. No gene is listed for this step.
(3) D-Fructose 6-phosphate => D-Fructose 1,6-bisphosphate. ATP + D-Fructose 6-phosphate <=> ADP + D-Fructose 1,6-bisphosphate (R00756, EC 2.7.1.11). Catalysed by 6-phosphofructokinase 1: TREMEDRAFT_37662.
(4) D-Fructose 1,6-bisphosphate <=> D-Glyceraldehyde 3-phosphate. D-Fructose 1,6-bisphosphate <=> Glycerone phosphate + D-Glyceraldehyde 3-phosphate (R01068, EC 4.1.2.13). Catalysed by fructose-bisphosphate aldolase, class II: TREMEDRAFT_56858, TREMEDRAFT_65569.

Further reactions:
D-Ribose 5-phosphate <=> 5-Phospho-alpha-D-ribose 1-diphosphate. ATP + D-Ribose 5-phosphate <=> AMP + 5-Phospho-alpha-D-ribose 1-diphosphate (R01049, EC 2.7.6.1). Catalysed by ribose-phosphate pyrophosphokinase: TREMEDRAFT_63433, TREMEDRAFT_72356.
D-Xylulose 5-phosphate => D-Glyceraldehyde 3-phosphate. D-Xylulose 5-phosphate + Orthophosphate <=> Acetyl phosphate + D-Glyceraldehyde 3-phosphate + H2O (R01621, EC 4.1.2.9). Catalysed by xylulose-5-phosphate/fructose-6-phosphate phosphoketolase: TREMEDRAFT_37476, TREMEDRAFT_69240.
D-Fructose 1,6-bisphosphate => D-Fructose 6-phosphate. D-Fructose 1,6-bisphosphate + H2O <=> D-Fructose 6-phosphate + Orthophosphate (R00762, EC 3.1.3.11). Catalysed by fructose-1,6-bisphosphatase I: TREMEDRAFT_68252.
alpha-D-Glucose 6-phosphate <=> beta-D-Fructose 6-phosphate (R02740, EC 5.3.1.9). Catalysed by glucose-6-phosphate isomerase: TREMEDRAFT_40952.
D-Gluconic acid => 6-Phospho-D-gluconate. ATP + D-Gluconic acid <=> ADP + 6-Phospho-D-gluconate (R01737, EC 2.7.1.12). Catalysed by gluconokinase: TREMEDRAFT_24461.
D-Glucono-1,5-lactone => D-Gluconic acid. D-Glucono-1,5-lactone + H2O <=> D-Gluconic acid (R01519, EC 3.1.1.17). Catalysed by gluconolactonase: TREMEDRAFT_73199.
alpha-D-Ribose 1-phosphate <=> D-Ribose 5-phosphate (R01057, EC 5.4.2.2). Catalysed by phosphoglucomutase: TREMEDRAFT_45127.

Modules complete in this genome:
Pentose phosphate pathway (Pentose phosphate cycle) (M00004)
PRPP biosynthesis, ribose-5P => PRPP (M00005)
Pentose phosphate pathway, oxidative phase, glucose-6P => ribulose-5P (M00006)
Pentose phosphate pathway, non-oxidative phase, fructose-6P => ribose-5P (M00007)
